Carbohydrate-active enzymes of one genome, by CAZy family (locus or protein name [GenBank protein]).
Glycoside Hydrolases (GH) in 22 proteins; GlycosylTransferases (GT) in 53 proteins; Carbohydrate Esterases (CE) in 2 proteins; Carbohydrate-Binding Modules (CBM) in 6 proteins

GH3
  EIB74_06145 (BglX) [AZI39565.1]
  EIB74_10450 (fragment) [AZI40358.1]
  EIB74_04775 [AZI39316.1]
GH13
  EIB74_13125 [AZI40841.1]
  EIB74_07970 [AZI39903.1]
  EIB74_14530 [AZI41093.1]
GH25
  EIB74_05645 [AZI39477.1]
GH30
  EIB74_09675 (fragment) [AZI40218.1]
GH32
  EIB74_10045 [AZI40282.1]
  EIB74_10025 [AZI40279.1]
GH43
  EIB74_06915 [AZI39708.1]
GH73
  EIB74_12195 [AZI40666.1]
GH73+CBM50
  EIB74_12590 [AZI40741.1]
GH97
  EIB74_13135 [AZI40843.1]
GH144
  EIB74_06130 [AZI39562.1]
  EIB74_06135 [AZI39563.1]
GH171
  EIB74_06625 [AZI39657.1]
GH195
  EIB74_06400 [AZI39612.1]
GHnc
  EIB74_03395 [AZI39072.1]
GT1
  EIB74_04300 [AZI39226.1]
GT2
  EIB74_01325 [AZI38680.1]
  EIB74_04380 [AZI39241.1]
  EIB74_09835 [AZI40245.1]
  EIB74_04395 [AZI39244.1]
  EIB74_04480 [AZI39261.1]
  EIB74_09580 [AZI40199.1]
  EIB74_04385 [AZI39242.1]
  EIB74_14740 [AZI41132.1]
  EIB74_03090 [AZI39013.1]
  EIB74_09250 [AZI40137.1]
  EIB74_09445 [AZI40174.1]
  EIB74_14725 [AZI41129.1]
  EIB74_01800 [AZI38772.1]
  EIB74_03080 [AZI39011.1]
  EIB74_04365 [AZI39238.1]
  EIB74_06390 [AZI39610.1]
  EIB74_00360 [AZI38510.1]
  EIB74_03120 [AZI39019.1]
  EIB74_13655 [AZI40934.1]
GT4
  EIB74_14710 [AZI41126.1]
  EIB74_09075 [AZI40104.1]
  EIB74_02625 [AZI38921.1]
  EIB74_04785 (BshA) [AZI39318.1]
  EIB74_06405 [AZI39613.1]
  EIB74_03050 [AZI39005.1]
  EIB74_06385 [AZI39609.1]
  EIB74_00570 [AZI38546.1]
  EIB74_06410 [AZI39614.1]
  EIB74_11805 [AZI40596.1]
  EIB74_14730 [AZI41130.1]
  EIB74_06415 [AZI39615.1]
  EIB74_03065 [AZI39008.1]
  EIB74_14680 [AZI41120.1]
GT5
  EIB74_05555 (fragment) [AZI39459.1]
  EIB74_08195 [AZI39942.1]
GT9
  EIB74_02525 [AZI38902.1]
GT19
  EIB74_03915 [AZI39159.1]
GT28
  EIB74_01580 (MurG) [AZI38729.1]
GT30
  EIB74_04470 [AZI39259.1]
GT32
  EIB74_03115 [AZI39018.1]
  EIB74_11810 [AZI40597.1]
GT35
  EIB74_06325 (GlgP) [AZI39598.1]
GT51
  EIB74_11415 [AZI40532.1]
  EIB74_01425 [AZI38698.1]
GT119
  EIB74_00690 [AZI38570.1]
  EIB74_01585 [AZI38730.1]
GT122
  EIB74_00375 [AZI38513.1]
GTnc
  EIB74_07675 [AZI39848.1]
  EIB74_02110 [AZI38824.1]
  EIB74_14705 [AZI41125.1]
  EIB74_14745 [AZI41133.1]
  EIB74_14700 [AZI41124.1]
CE11
  EIB74_12990 [AZI40816.1]
CE14
  EIB74_04525 (Bshb1) [AZI39270.1]
CBM20+GH77
  EIB74_12915 [AZI40801.1]
CBM48+GH13
  EIB74_08190 (GlgB) [AZI39941.1]
CBM50+CBM50+CBM50
  EIB74_03235 [AZI39040.1]
CBM98+CBM48+GH13
  EIB74_14545 [AZI41095.1]

Name of this entry: Chryseobacterium sp. F5649.